Galactose metabolism in Lactobacillus pasteurii DSM 23907 = CRBIP 24.76

Class: Carbohydrate metabolism. Proteins placed by automatic annotation (unreviewed entries).

Member: galactokinase (EC 2.7.1.6). Genes: galK (BN53_00170, I7IYJ6)
  alpha-D-galactose + ATP = alpha-D-galactose 1-phosphate + ADP + H(+) [RHEA:13553]
Member: UDP-glucose--hexose-1-phosphate uridylyltransferase (EC 2.7.7.12). Genes: galT (BN53_00175, I7LD34)
  alpha-D-galactose 1-phosphate + UDP-alpha-D-glucose = alpha-D-glucose 1-phosphate + UDP-alpha-D-galactose [RHEA:13989]
Member: UDP-glucose 4-epimerase (EC 5.1.3.2). Genes: BN53_09740 (I7JXC0), BN53_00855 (I7LAG2)
  UDP-alpha-D-glucose = UDP-alpha-D-galactose [RHEA:22168]
